Tenacibaculum finnmarkense LI C6 FM3-F

Carbohydrate-active enzymes of this genome, by CAZy family (locus or protein name [GenBank protein]).
Taxonomy ID: 2781243
Lineage: cellular organisms; Bacteria; Pseudomonadati; FCB group; Bacteroidota/Chlorobiota group; Bacteroidota; Flavobacteriia; Flavobacteriales; Flavobacteriaceae; Tenacibaculum
Glycoside Hydrolases (GH) in 7 proteins; GlycosylTransferases (GT) in 24 proteins; Carbohydrate Esterases (CE) in 2 proteins; Carbohydrate-Binding Modules (CBM) in 6 proteins

GH3 (1): PJJ26_09480 [WCC41700.1]
GH5 (1): PJJ26_07270 [WCC41297.1]
GH23 (1): PJJ26_03850 [WCC42972.1]
GH23+CBM50+CBM50 (1): PJJ26_13150 [WCC42360.1]
GH73+CBM50 (1): PJJ26_11040 [WCC41977.1]
GH108 (1): PJJ26_08800 [WCC41571.1]
GH171 (1): PJJ26_06970 [WCC43578.1]
GT1 (1): PJJ26_08545 [WCC41534.1]
GT2 (6): PJJ26_07645 [WCC41364.1]; PJJ26_05200 [WCC43221.1]; PJJ26_05240 [WCC43228.1]; PJJ26_04680 [WCC43122.1]; PJJ26_01535 [WCC42576.1]; PJJ26_07255 [WCC41294.1]
GT4 (7): PJJ26_05195 [WCC43220.1]; PJJ26_05910 (BshA) [WCC43358.1]; PJJ26_03075 (fragment) [WCC42839.1]; PJJ26_03050 [WCC42834.1]; PJJ26_03045 [WCC42833.1]; PJJ26_09420 (fragment) [WCC41690.1]; PJJ26_03080 (fragment) [WCC42840.1]
GT5 (1): PJJ26_12305 (fragment) [WCC42203.1]
GT19 (1): PJJ26_11400 (LpxB) [WCC42040.1]
GT28 (1): PJJ26_02005 (MurG) [WCC42652.1]
GT30 (1): PJJ26_11685 [WCC42092.1]
GT51 (2): PJJ26_13170 [WCC42364.1]; PJJ26_06080 (PbpC) [WCC43388.1]
GT119 (1): PJJ26_02000 [WCC43543.1]
GTnc (3): PJJ26_07275 [WCC41298.1]; PJJ26_09415 [WCC41689.1]; PJJ26_10950 [WCC41961.1]
CE11 (1): PJJ26_05340 [WCC43247.1]
CE14 (1): PJJ26_03475 (Bshb1) [WCC42907.1]
CBM35 (1): PJJ26_01155 [WCC42502.1]
CBM50 (1): PJJ26_11810 (LysM) [WCC42114.1]
CBM50+CBM50 (1): PJJ26_07020 [WCC41249.1]
CBM50+CBM50+CBM50 (1): PJJ26_03135 [WCC42851.1]